One subsystem of Roseitalea-porphyridii (paromita98/RECONSTRUCTION-OF-GENOME-SCALE-METABOLIC-MODEL), a genome-scale metabolic model of Roseitalea porphyridii: 4 reactions and 14 genes.

reaction | equation | compartment | EC | gene rule | PMID
3-aminopropanal:NAD+ oxidoreductase | 2 H+ + NADH + beta-Alanine <=> H2O + NAD + 3-Aminopropanal | cytosol | 1.2.1.3, 1.1.1.70 | NZ_CP036532_1_1265328_1263973 or NZ_CP036532_1_2038273_2039709 or NZ_CP036532_1_2249264_2247795 or NZ_CP036532_1_2904994_2906442 or NZ_CP036532_1_3110084_3108684 or NZ_CP036532_1_3247791_3246301 or NZ_CP036532_1_3283718_3282306 or NZ_CP036532_1_577735_579153 or NZ_CP036532_1_674118_675515 | -
Putrescine:oxygen oxidoreductase (deaminating) | H2O + O2 + Putrescine => H2O2 + NH3 + 4-Aminobutanal | cytosol | 1.4.3.22 | - | -
4-aminobutanal:NAD+ 1-oxidoreductase | H2O + NAD + 4-Aminobutanal => 2 H+ + NADH + GABA | cytosol | 1.2.1.3, 1.1.1.70 | NZ_CP036532_1_1265319_1264015 or NZ_CP036532_1_2038252_2039673 or NZ_CP036532_1_2249264_2247795 or NZ_CP036532_1_2904994_2906442 or NZ_CP036532_1_3110084_3108684 or NZ_CP036532_1_3247791_3246301 or NZ_CP036532_1_3283739_3282312 or NZ_CP036532_1_577735_579153 or NZ_CP036532_1_674118_675515 | -
1-pyrroline dehydrogenase | 2 H2O + NAD + 1-Pyrroline => 2 H+ + NADH + GABA | cytosol | 1.2.1.19, 1.5.1.35 | NZ_CP036532_1_2249165_2247795 or NZ_CP036532_1_3247791_3246301 or NZ_CP036532_1_3283739_3282312 or NZ_CP036532_1_577735_579153 or NZ_CP036532_1_674106_675512 | -

Genes: NZ_CP036532_1_1265328_1263973, NZ_CP036532_1_2038273_2039709, NZ_CP036532_1_2249264_2247795, NZ_CP036532_1_2904994_2906442, NZ_CP036532_1_3110084_3108684, NZ_CP036532_1_3247791_3246301, NZ_CP036532_1_3283718_3282306, NZ_CP036532_1_577735_579153, NZ_CP036532_1_674118_675515, NZ_CP036532_1_1265319_1264015, NZ_CP036532_1_2038252_2039673, NZ_CP036532_1_3283739_3282312, NZ_CP036532_1_2249165_2247795, NZ_CP036532_1_674106_675512

Subsystem: putrescine degradation IV